Urea degradation in Cupriavidus gilardii J11

Class: Nitrogen metabolism. Proteins placed by automatic annotation (unreviewed entries).

Sub-pathway: CO(2) and NH(3) from urea (urease route)
Step 1 of 1: urease (EC 3.5.1.5). Genes: ureC (L602_000200001460, A0A562BN83), ureA (L602_000200001490, A0A562BN95), ureB (L602_000200001470, A0A562BNF4), ureC (L602_001300000750, A0A562BSS4), ureB (L602_001300000760, A0A562BTT2)
  urea + 2 H2O + H(+) = hydrogencarbonate + 2 NH4(+) [RHEA:20557]
